UMP biosynthesis via salvage pathway in Echinicola strongylocentroti

Class: Pyrimidine metabolism. Proteins placed by automatic annotation (unreviewed entries).

Other members. Genes: DN752_11990 (A0A2Z4IJA4)
